Organism: Peribacillus deserti. Proteins placed by automatic annotation (unreviewed entries).

Other members. Genes: shc (CUU66_23640, A0A2N5LZG3)

Pathway: hopanoid biosynthesis (secondary metabolite biosynthesis) in Peribacillus deserti.
